A KEGG organism pathway
Organism: Shewanella violacea (Prokaryotes > Bacteria > other Gammaproteobacteria > Shewanella)
Genes are placed on KEGG's reference pathway by orthology. The organism may not use every step.

[Reactions]
- di-trans,poly-cis-Undecaprenyl diphosphate => di-trans,poly-cis-Undecaprenyl phosphate. di-trans,poly-cis-Undecaprenyl diphosphate + H2O <=> di-trans,poly-cis-Undecaprenyl phosphate + Orthophosphate (R05627, EC 3.6.1.27). Catalysed by undecaprenyl-diphosphatase: uppP (SVI_0886); undecaprenyl-diphosphatase: SVI_3801.
- CDP-glycerol + 4-O-[(2R)-1-Glycerophospho]-N-acetyl-beta-D-mannosaminyl-(1->4)-N-acetyl-alpha-D-glucosaminyl-diphospho-ditrans,octacis-undecaprenol => PolyGroP-WTA. n CDP-glycerol + 4-O-[(2R)-1-Glycerophospho]-N-acetyl-beta-D-mannosaminyl-(1->4)-N-acetyl-alpha-D-glucosaminyl-diphospho-ditrans,octacis-undecaprenol <=> n CMP + PolyGroP-WTA (R12861, EC 2.7.8.12). Catalysed by CDP-glycerol glycerophosphotransferase: SVI_1504.
- UDP-N-acetyl-alpha-D-glucosamine => UDP-2-acetamido-4-dehydro-2,6-dideoxyglucose. UDP-N-acetyl-alpha-D-glucosamine <=> UDP-2-acetamido-4-dehydro-2,6-dideoxyglucose + H2O (R10266, EC 4.2.1.135). Catalysed by UDP-N-acetylglucosamine 4,6-dehydratase: SVI_1496.

The pathway described above: Teichoic acid biosynthesis - Shewanella violacea
KEGG pathway svo00552
Class: Metabolism > Glycan biosynthesis and metabolism
